Sulfate assimilation in Nannizzia gypsea CBS 118893

Class: Sulfur metabolism. Proteins placed by automatic annotation (unreviewed entries).

Member: adenylyl-sulfate kinase (EC 2.7.1.25); sulfate adenylyltransferase (EC 2.7.7.4). Genes: MET3 (MGYG_05561, E4UWM2)
  adenosine 5'-phosphosulfate + ATP = 3'-phosphoadenylyl sulfate + ADP + H(+) [RHEA:24152]
  sulfate + ATP + H(+) = adenosine 5'-phosphosulfate + diphosphate [RHEA:18133]
